L-homocysteine biosynthesis in Rhizopus microsporus ATCC 52813

Class: Amino-acid biosynthesis. Proteins placed by automatic annotation (unreviewed entries).

Sub-pathway: L-homocysteine from S-adenosyl-L-homocysteine
Step 1 of 1: adenosylhomocysteinase (EC 3.13.2.1). Genes: RHIMIDRAFT_242362 (A0A2G4SG16)
  S-adenosyl-L-homocysteine + H2O = L-homocysteine + adenosine [RHEA:21708]
